IMP biosynthesis via de novo pathway in Hippea maritima DSM 10411

Class: Purine metabolism. Proteins placed by automatic annotation (unreviewed entries).

Sub-pathway: IMP from 5-formamido-1-(5-phospho-D-ribosyl)imidazole-4-carboxamide
Step 1 of 1: IMP cyclohydrolase (EC 3.5.4.10); phosphoribosylaminoimidazolecarboxamide formyltransferase (EC 2.1.2.3). Genes: purH (Hipma_1058, F2LW90)
  IMP + H2O = 5-formamido-1-(5-phospho-D-ribosyl)imidazole-4-carboxamide [RHEA:18445]
  (6R)-10-formyltetrahydrofolate + 5-amino-1-(5-phospho-beta-D-ribosyl)imidazole-4-carboxamide = 5-formamido-1-(5-phospho-D-ribosyl)imidazole-4-carboxamide + (6S)-5,6,7,8-tetrahydrofolate [RHEA:22192]

Sub-pathway: N(1)-(5-phospho-D-ribosyl)glycinamide from 5-phospho-alpha-D-ribose 1-diphosphate
Step 1 of 2: amidophosphoribosyltransferase (EC 2.4.2.14). Genes: purF (Hipma_0270, F2LXY2)
  5-phospho-beta-D-ribosylamine + L-glutamate + diphosphate = 5-phospho-alpha-D-ribose 1-diphosphate + L-glutamine + H2O [RHEA:14905]
Step 2 of 2: phosphoribosylamine--glycine ligase (EC 6.3.4.13). Genes: purD (Hipma_0598, F2LUW3)
  5-phospho-beta-D-ribosylamine + glycine + ATP = N(1)-(5-phospho-beta-D-ribosyl)glycinamide + ADP + phosphate + H(+) [RHEA:17453]

Sub-pathway: N(2)-formyl-N(1)-(5-phospho-D-ribosyl)glycinamide from N(1)-(5-phospho-D-ribosyl)glycinamide (10-formyl THF route)
Step 1 of 1: phosphoribosylglycinamide formyltransferase 1 (EC 2.1.2.2). Genes: purN (Hipma_0515, F2LUG0)
  N(1)-(5-phospho-beta-D-ribosyl)glycinamide + (6R)-10-formyltetrahydrofolate = N(2)-formyl-N(1)-(5-phospho-beta-D-ribosyl)glycinamide + (6S)-5,6,7,8-tetrahydrofolate + H(+) [RHEA:15053]

Sub-pathway: 5-amino-1-(5-phospho-D-ribosyl)imidazole from N(2)-formyl-N(1)-(5-phospho-D-ribosyl)glycinamide
Step 1 of 2: phosphoribosylformylglycinamidine synthase (EC 6.3.5.3). Genes: purL (Hipma_0817, F2LVK3), purS (Hipma_0843, F2LVM9)
  N(2)-formyl-N(1)-(5-phospho-beta-D-ribosyl)glycinamide + L-glutamine + ATP + H2O = 2-formamido-N(1)-(5-O-phospho-beta-D-ribosyl)acetamidine + L-glutamate + ADP + phosphate + H(+) [RHEA:17129]
Step 1 of 2: phosphoribosylformylglycinamidine synthase (EC 6.3.5.3); glutaminase (EC 3.5.1.2). Genes: purQ (Hipma_0844, F2LVN0)
  N(2)-formyl-N(1)-(5-phospho-beta-D-ribosyl)glycinamide + L-glutamine + ATP + H2O = 2-formamido-N(1)-(5-O-phospho-beta-D-ribosyl)acetamidine + L-glutamate + ADP + phosphate + H(+) [RHEA:17129]
  L-glutamine + H2O = L-glutamate + NH4(+) [RHEA:15889]
Step 2 of 2: phosphoribosylformylglycinamidine cyclo-ligase (EC 6.3.3.1). Genes: purM (Hipma_0514, F2LUF9)
  2-formamido-N(1)-(5-O-phospho-beta-D-ribosyl)acetamidine + ATP = 5-amino-1-(5-phospho-beta-D-ribosyl)imidazole + ADP + phosphate + H(+) [RHEA:23032]

Sub-pathway: 5-amino-1-(5-phospho-D-ribosyl)imidazole-4-carboxylate from 5-amino-1-(5-phospho-D-ribosyl)imidazole (N5-CAIR route)
Step 2 of 2: 5-(carboxyamino)imidazole ribonucleotide mutase (EC 5.4.99.18). Genes: purE (Hipma_0759, F2LVE5)
  5-carboxyamino-1-(5-phospho-D-ribosyl)imidazole + H(+) = 5-amino-1-(5-phospho-D-ribosyl)imidazole-4-carboxylate [RHEA:13193]

Sub-pathway: 5-amino-1-(5-phospho-D-ribosyl)imidazole-4-carboxamide from 5-amino-1-(5-phospho-D-ribosyl)imidazole-4-carboxylate
Step 1 of 2: phosphoribosylaminoimidazolesuccinocarboxamide synthase (EC 6.3.2.6). Genes: purC (Hipma_0842, F2LVM8)
  5-amino-1-(5-phospho-D-ribosyl)imidazole-4-carboxylate + L-aspartate + ATP = (2S)-2-[5-amino-1-(5-phospho-beta-D-ribosyl)imidazole-4-carboxamido]succinate + ADP + phosphate + 2 H(+) [RHEA:22628]
Step 2 of 2: adenylosuccinate lyase (EC 4.3.2.2). Genes: Hipma_0348 (F2LTK0)
  N(6)-(1,2-dicarboxyethyl)-AMP = fumarate + AMP [RHEA:16853]
  (2S)-2-[5-amino-1-(5-phospho-beta-D-ribosyl)imidazole-4-carboxamido]succinate = 5-amino-1-(5-phospho-beta-D-ribosyl)imidazole-4-carboxamide + fumarate [RHEA:23920]
